Organism: Botryotinia calthae. Proteins placed by automatic annotation (unreviewed entries).

Other members. Genes: BOTCAL_0014g00010 (A0A4Y8DFM3)

Pathway: L-lysine degradation via saccharopine pathway (amino-acid degradation) in Botryotinia calthae.
